Purine metabolism in Neisseria zoodegmatis DSM 21643
Subsystem of EMBL GEMs Neisseria zoodegmatis DSM 21643, a genome-scale metabolic model of Neisseria zoodegmatis DSM 21643. It holds 3 reactions and 2 genes.
The model file names no subsystems; reactions are grouped by the subsystem or pathway that their identifiers have in BiGG, VMH, KEGG or MetaCyc, so a group may be only a fragment of its pathway.

- ATP + Deoxyadenosine -> ADP + DAMP + H+ in the cytosol. Deoxyadenosine kinase (EC 2.7.1.76), no gene assigned.
- ATP + Deoxyguanosine -> ADP + DGMP + H+ in the cytosol. Deoxyguanosine kinase (EC 2.7.1.113, 2.7.1.145, 2.7.1.74), encoded by WP_085363795.1.
- Guanosine + H2O -> Guanine + D-Ribose in the cytosol. Gnnuc (EC 3.2.2.8), encoded by WP_085363185.1.